# Nutrient uptake > metal homeostasis > iron > regulation

Organism: Triticum dicoccoides
Source: MapMan bin assignment (PLAZA 5.0)

Nutrient uptake > metal homeostasis > iron > regulation > iron-binding sensor (HRZ/BRUTUS) (3):
LOC119276720, LOC119290437, LOC119349373

Nutrient uptake > metal homeostasis > iron > regulation > signal transduction factor (PRI1) (8):
LOC119322600 LOC119329087 LOC119337002 LOC119354257 TRIDC1AG041920 TRIDC1BG047820 TRIDC2BG032360 TRIDC6AG005350

Nutrient uptake > metal homeostasis > iron > regulation > iron homeostasis regulator (POPEYE) (8):
LOC119316926 LOC119353097 TRIDC2AG019740 TRIDC2BG010780 TRIDC2BG023760 TRIDC4AG025320 TRIDC4BG019590 TRIDC6BG034800

Nutrient uptake > metal homeostasis > iron > regulation > iron uptake regulator (FIT) (2):
- TRIDC2AG040690
- LOC119364082 (transcription factor BHLH156-like)

Nutrient uptake > metal homeostasis > iron > regulation > bHLH-Ib-class iron/copper homeostasis regulator (9):
- LOC119278664 (protein IRON-RELATED TRANSCRIPTION FACTOR 2-like)
- TRIDC2AG072390
- TRIDC2BG078430
- TRIDC2BG078440
- TRIDC3AG069970
- TRIDC3AG070010
- TRIDC3BG079340
- TRIDC7AG058600
- TRIDC7BG051320

Nutrient uptake > metal homeostasis > iron > regulation > bHLH-IVa-class iron homeostasis regulator (5):
LOC119286818, LOC119294900, LOC119306699, TRIDC4BG003560, TRIDC4BG058260

Identifier: 25.4.2.1
Parent bin: Nutrient uptake > metal homeostasis > iron
Child terms with annotated genes: Nutrient uptake > metal homeostasis > iron > regulation > iron-binding sensor (HRZ/BRUTUS) (3); Nutrient uptake > metal homeostasis > iron > regulation > signal transduction factor (PRI1) (8); Nutrient uptake > metal homeostasis > iron > regulation > iron homeostasis regulator (POPEYE) (8); Nutrient uptake > metal homeostasis > iron > regulation > iron uptake regulator (FIT) (2); Nutrient uptake > metal homeostasis > iron > regulation > bHLH-Ib-class iron/copper homeostasis regulator (9); Nutrient uptake > metal homeostasis > iron > regulation > bHLH-IVa-class iron homeostasis regulator (5)
